UMP biosynthesis via de novo pathway in Staphylococcus piscifermentans

Class: Pyrimidine metabolism. Proteins placed by automatic annotation (unreviewed entries).

Sub-pathway: (S)-dihydroorotate from bicarbonate
Step 1 of 3: carbamoyl-phosphate synthase (glutamine-hydrolyzing) (EC 6.3.5.5); glutaminase (EC 3.5.1.2). Genes: carA (SPI02_07680, A0A239U711)
  hydrogencarbonate + L-glutamine + 2 ATP + H2O = carbamoyl phosphate + L-glutamate + 2 ADP + phosphate + 2 H(+) [RHEA:18633]
  L-glutamine + H2O = L-glutamate + NH4(+) [RHEA:15889]
Step 1 of 3: carbamoyl-phosphate synthase (glutamine-hydrolyzing) (EC 6.3.5.5); carbamoyl-phosphate synthase (ammonia) (EC 6.3.4.16). Genes: carB (SPI02_07670, A0A239U733)
  hydrogencarbonate + L-glutamine + 2 ATP + H2O = carbamoyl phosphate + L-glutamate + 2 ADP + phosphate + 2 H(+) [RHEA:18633]
  hydrogencarbonate + NH4(+) + 2 ATP = carbamoyl phosphate + 2 ADP + phosphate + 2 H(+) [RHEA:18029]
Step 2 of 3: aspartate carbamoyltransferase (EC 2.1.3.2). Genes: pyrB (SPI02_07700, A0A239U6J8)
  carbamoyl phosphate + L-aspartate = N-carbamoyl-L-aspartate + phosphate + H(+) [RHEA:20013]
Step 3 of 3: dihydroorotase (EC 3.5.2.3). Genes: pyrC (SPI02_07690, A0A239U772)
  (S)-dihydroorotate + H2O = N-carbamoyl-L-aspartate + H(+) [RHEA:24296]

Sub-pathway: orotate from (S)-dihydroorotate (NAD(+) route)
Step 1 of 1: dihydroorotate dehydrogenase (NAD(+)) (EC 1.3.1.14). Genes: pyrD (SPI02_07650, A0A239U723)
  (S)-dihydroorotate + NAD(+) = orotate + NADH + H(+) [RHEA:13513]
  (S)-dihydroorotate + A = orotate + AH2 [RHEA:18073]

Sub-pathway: UMP from orotate
Step 1 of 2: orotate phosphoribosyltransferase (EC 2.4.2.10). Genes: pyrE (SPI02_07630, A0A239U713)
  orotidine 5'-phosphate + diphosphate = orotate + 5-phospho-alpha-D-ribose 1-diphosphate [RHEA:10380]
Step 2 of 2: orotidine-5'-phosphate decarboxylase (EC 4.1.1.23). Genes: pyrF (SPI02_07640, A0A239U6G5)
  orotidine 5'-phosphate + H(+) = UMP + CO2 [RHEA:11596]

Not placed at a step:
Other members. Genes: pyrK (SPI02_07660, A0A239U6H4)
